# Protein biosynthesis > ribosome biogenesis > small ribosomal subunit (SSU) > SSU proteome > component RPS7

Organism: Olea europaea
Source: MapMan bin assignment (PLAZA 5.0)

Genes assigned to this bin (3):
- Oeu012568.1
- Oeu008430.1
- Oeu030788.1

Identifier: 17.1.3.1.8
Parent bin: Protein biosynthesis > ribosome biogenesis > small ribosomal subunit (SSU) > SSU proteome
